Organism: Gallus gallus

Receptors in cell-cell communication lists:
- CAV1 (Caveolin-1): listed by ConnectomeDB2025; inferred from the human pair; PMID 19480626
- KDR: listed by ConnectomeDB2025; inferred from the human pair; PMID 27834687
- PTCH1 (Protein patched homolog 1): listed by ConnectomeDB2025; inferred from the human pair; PMID 19480626

Ligand: SCUBE2